AMP biosynthesis via de novo pathway in Nocardioides glacieisoli

Class: Purine metabolism. Proteins placed by automatic annotation (unreviewed entries).

Sub-pathway: AMP from IMP
Step 1 of 2: adenylosuccinate synthase (EC 6.3.4.4). Genes: purA (EUA06_04375, A0A4Q2RW88)
  IMP + L-aspartate + GTP = N(6)-(1,2-dicarboxyethyl)-AMP + GDP + phosphate + 2 H(+) [RHEA:15753]
Step 2 of 2: adenylosuccinate lyase (EC 4.3.2.2). Genes: EUA06_04400 (A0A4Q2RT31)
  (2S)-2-[5-amino-1-(5-phospho-beta-D-ribosyl)imidazole-4-carboxamido]succinate = 5-amino-1-(5-phospho-beta-D-ribosyl)imidazole-4-carboxamide + fumarate [RHEA:23920]
  N(6)-(1,2-dicarboxyethyl)-AMP = fumarate + AMP [RHEA:16853]
